Organism: Halococcus hamelinensis 100A6. Proteins placed by automatic annotation (unreviewed entries).

Other members. Genes: C447_09677 (M0M1D8)

Pathway: dimethylallyl diphosphate biosynthesis (isoprenoid biosynthesis) in Halococcus hamelinensis 100A6.
